Pathway: Valine, leucine and isoleucine degradation - Methanocella conradii
KEGG pathway mez00280
Organism: Methanocella conradii (Prokaryotes > Archaea > Methanobacteriota > Methanocella)
The steps and any description are KEGG's general ones. This genome's genes are matched to them by orthology.
Class: Metabolism > Amino acid metabolism

Reactions
* L-Leucine <=> 4-Methyl-2-oxopentanoate. L-Leucine + 2-Oxoglutarate <=> 4-Methyl-2-oxopentanoate + L-Glutamate (R01090, EC 2.6.1.42). Catalysed by branched-chain amino acid aminotransferase: ilvE (Mtc_0132).
* Enzyme N6-(dihydrolipoyl)lysine => Enzyme N6-(lipoyl)lysine. Enzyme N6-(dihydrolipoyl)lysine + NAD+ <=> Enzyme N6-(lipoyl)lysine + NADH + H+ (R07618, EC 1.8.1.4). Catalysed by dihydrolipoyl dehydrogenase: pdhD (Mtc_1893).
* Acetyl-CoA <=> Acetoacetyl-CoA. 2 Acetyl-CoA <=> CoA + Acetoacetyl-CoA (R00238, EC 2.3.1.9). Catalysed by acetyl-CoA C-acetyltransferase: Mtc_1458, Mtc_2447.
* Acetyl-CoA + Acetoacetyl-CoA => (S)-3-Hydroxy-3-methylglutaryl-CoA. (S)-3-Hydroxy-3-methylglutaryl-CoA + CoA <=> Acetyl-CoA + H2O + Acetoacetyl-CoA (R01978, EC 2.3.3.10). Catalysed by hydroxymethylglutaryl-CoA synthase: Mtc_2446.
* L-Valine <=> 3-Methyl-2-oxobutanoic acid. L-Valine + 2-Oxoglutarate <=> 3-Methyl-2-oxobutanoic acid + L-Glutamate (R01214, EC 2.6.1.42). Catalysed by branched-chain amino acid aminotransferase: ilvE.
* L-Isoleucine <=> (S)-3-Methyl-2-oxopentanoic acid. L-Isoleucine + 2-Oxoglutarate <=> (S)-3-Methyl-2-oxopentanoic acid + L-Glutamate (R02199, EC 2.6.1.42). Catalysed by branched-chain amino acid aminotransferase: ilvE.

Compounds on the reference map, across all species
Acetyl-CoA; Thiamin diphosphate; Succinyl-CoA; Propanoyl-CoA; L-Leucine; 3-Methyl-2-oxobutanoic acid; Acetoacetate; L-Valine; 4-Methyl-2-oxopentanoate; Acetoacetyl-CoA; 2-Methyl-3-oxopropanoate; (S)-3-Hydroxy-3-methylglutaryl-CoA; L-Isoleucine; 2-Methylpropanoyl-CoA; (S)-3-Methyl-2-oxopentanoic acid; (S)-Methylmalonyl-CoA; (R)-3-Amino-2-methylpropanoate; (R)-Methylmalonyl-CoA; Methylmalonate; 3-Methylbutanoyl-CoA; 3-Methylcrotonyl-CoA; 3-Methylglutaconyl-CoA; L-3-Aminoisobutanoate; 2-Methylacetoacetyl-CoA; 2-Methylbut-2-enoyl-CoA; 2-Methylprop-2-enoyl-CoA; (2S,3S)-3-Hydroxy-2-methylbutanoyl-CoA; Branched chain fatty acid; 3-Hydroxyisovaleryl-CoA; (S)-3-Hydroxyisobutyryl-CoA; (S)-3-Hydroxyisobutyrate; (S)-Methylmalonate semialdehyde; Enzyme N6-(lipoyl)lysine; Enzyme N6-(dihydrolipoyl)lysine; 3-Methyl-1-hydroxybutyl-ThPP; [Dihydrolipoyllysine-residue (2-methylpropanoyl)transferase] S-(3-methylbutanoyl)dihydrolipoyllysine; 2-Methyl-1-hydroxypropyl-ThPP; [Dihydrolipoyllysine-residue (2-methylpropanoyl)transferase] S-(2-methylpropanoyl)dihydrolipoyllysine; 2-Methyl-1-hydroxybutyl-ThPP; [Dihydrolipoyllysine-residue (2-methylpropanoyl)transferase] S-(2-methylbutanoyl)dihydrolipoyllysine; (S)-2-Methylbutanoyl-CoA; 3-Hydroxyisovalerate

Related pathways
* Citrate cycle (TCA cycle); Pyrimidine metabolism; Valine, leucine and isoleucine biosynthesis; Propanoate metabolism; Terpenoid backbone biosynthesis
